Organism: Rattus norvegicus (translated from human by orthology)
Evidence: text mining, prediction, high-throughput screens or automatic expansion of pathway diagrams; not curated as such by hand

Text-mined or predicted regulation:
1. Transcription factors without a cited paper, each regulates transcription of [this gene product]: A0A8I5ZMQ8, Ets1, Fos, Hnf4a [PAZAR, DoRothEA confidence D]

Target: Rbmx2
Identifier: B0BN49
Protein name: RNA-binding motif protein, X-linked 2